Pyridoxine 5'-phosphate biosynthesis in Cylindrospermopsis curvispora GIHE-G1

Class: Cofactor biosynthesis. Proteins placed by automatic annotation (unreviewed entries).

Sub-pathway: pyridoxine 5'-phosphate from D-erythrose 4-phosphate
Step 4 of 5: 4-hydroxythreonine-4-phosphate dehydrogenase (EC 1.1.1.262). Genes: pdxA (IAR63_10765, A0A7H0EX89)
  4-(phosphooxy)-L-threonine + NAD(+) = 3-amino-2-oxopropyl phosphate + CO2 + NADH [RHEA:32275]
Step 5 of 5: pyridoxine 5'-phosphate synthase (EC 2.6.99.2). Genes: pdxJ (IAR63_04095, A0A7H0F2J0)
  3-amino-2-oxopropyl phosphate + 1-deoxy-D-xylulose 5-phosphate = pyridoxine 5'-phosphate + phosphate + 2 H2O + H(+) [RHEA:15265]
